One subsystem of EMBL GEMs Oceanospirillum multiglobuliferum ATCC 33336, a genome-scale metabolic model of Oceanospirillum multiglobuliferum ATCC 33336: 4 reactions and 1 gene.
The model file names no subsystems; reactions are grouped by the subsystem or pathway that their identifiers have in BiGG, VMH, KEGG or MetaCyc, so a group may be only a fragment of its pathway.

reaction | equation | compartment | EC | gene rule | PMID
3-oxoadipate enol-lactone hydrolase | H2O + 5-Oxo-4,5-dihydrofuran-2-acetate → H+ + 3-Oxoadipate | cytosol | 3.1.1.24 | WP_078745126.1 | -
3-oxoadipate CoA-transferase | Succinyl-CoA + 3-Oxoadipate → 3-Oxoadipyl-CoA + Succinate | cytosol | 2.8.3.6 | - | -
Protocatechuate 3 4 dioxygenase | O2 + 3,4-Dihydroxybenzoate → 2 H+ + Cis,cis-Butadiene-1,2,4-tricarboxylate | cytosol | 1.13.11.3 | - | -
MUCCY kt | H+ + Cis,cis-Butadiene-1,2,4-tricarboxylate → 4-Carboxymuconolactone | cytosol | 5.5.1.2 | - | -

Subsystem: Aromatic Compounds Degradation, B Ketoadipate pathway